Urea cycle in Shimia isoporae

Class: Nitrogen metabolism. Proteins placed by automatic annotation (unreviewed entries).

Sub-pathway: L-ornithine and urea from L-arginine
Step 1 of 1: arginase (EC 3.5.3.1). Genes: BXY66_1670 (A0A4R1NMG0)
  L-arginine + H2O = urea + L-ornithine [RHEA:20569]
